Organism: Brassica oleracea
Source: MapMan bin assignment (PLAZA 5.0)

Biosynthesis (39):
BolC1t00724H, BolC2t09947H, BolC2t11529H, BolC3t15690H, BolC3t16071H, BolC3t16548H, BolC3t18724H, BolC4t24582H, BolC5t29939H, BolC5t29940H, BolC5t29941H, BolC5t29945H, BolC5t30396H, BolC6t37160H, BolC6t38453H, BolC6t38455H, BolC6t39883H, BolC7t40513H, BolC7t41258H, BolC7t43884H, BolC7t43885H, BolC7t44245H, BolC7t46326H, BolC8t49273H, BolC8t49274H,
BolC8t49275H, BolC8t49276H, BolC8t49280H, BolC8t51329H, BolC8t51486H, BolC8t52154H, BolC8t52155H, BolC8t52156H, BolC9t53134H, BolC9t53306H, BolC9t54432H, BolC9t54775H, BolC9t55969H, BolC9t59651H

Modification and degradation (15):
BolC4t22762H, BolC3t18520H, BolC6t39482H, BolC6t38856H, BolC6t38740H, BolC1t00439H, BolC2t08583H, BolC7t44071H, BolC5t35029H, BolC2t08486H, BolC4t28043H, BolC6t39209H, BolC3t19219H, BolC6t39288H, BolSC66t61254H

MapMan bin: Cell wall organisation > hemicellulose > xyloglucan
Identifier: 21.2.1
Parent bin: Cell wall organisation > hemicellulose
Child terms with annotated genes: Cell wall organisation > hemicellulose > xyloglucan > biosynthesis (39); Cell wall organisation > hemicellulose > xyloglucan > modification and degradation (15)
